Organism: Armillaria gallica. Proteins placed by automatic annotation (unreviewed entries).

Member: pyridoxal 5'-phosphate synthase (glutamine hydrolyzing) (EC 4.3.3.6). Genes: ARMGADRAFT_1076570 (A0A2H3E753)
  aldehydo-D-ribose 5-phosphate + D-glyceraldehyde 3-phosphate + L-glutamine = pyridoxal 5'-phosphate + L-glutamate + phosphate + 3 H2O + H(+) [RHEA:31507]

Pathway: pyridoxal 5'-phosphate biosynthesis (cofactor biosynthesis) in Armillaria gallica.
